Organism: Salmonella enterica subsp. arizonae serovar 62:z4,z23:-. Proteins placed by automatic annotation (unreviewed entries).

Sub-pathway: L-glutamate from L-proline
Step 2 of 2: L-glutamate gamma-semialdehyde dehydrogenase (EC 1.2.1.88); proline dehydrogenase (EC 1.5.5.2). Genes: SARI_01878 (A9MH42)
  L-glutamate 5-semialdehyde + NAD(+) + H2O = L-glutamate + NADH + 2 H(+) [RHEA:30235]
  L-proline + a quinone = (S)-1-pyrroline-5-carboxylate + a quinol + H(+) [RHEA:23784]

Pathway: L-proline degradation into L-glutamate (amino-acid degradation) in Salmonella enterica subsp. arizonae serovar 62:z4,z23:-.
